Fatty acid biosynthesis in Aquabacter spiritensis

Class: Lipid metabolism. Proteins placed by automatic annotation (unreviewed entries).

Member: enoyl-[acyl-carrier-protein] reductase (NADH) (EC 1.3.1.9). Genes: EDC64_10238 (A0A4R3M0H2), EDC64_10189 (A0A4R3M326)
  a 2,3-saturated acyl-[ACP] + NAD(+) = a (2E)-enoyl-[ACP] + NADH + H(+) [RHEA:10240]
Member: beta-ketoacyl-[acyl-carrier-protein] synthase III (EC 2.3.1.180). Genes: fabH (EDC64_11849, A0A4R3LN60)
  malonyl-[ACP] + acetyl-CoA + H(+) = 3-oxobutanoyl-[ACP] + CO2 + CoA [RHEA:12080]
Member: 3-hydroxyacyl-[acyl-carrier-protein] dehydratase (EC 4.2.1.59); trans-2-decenoyl-[acyl-carrier-protein] isomerase (EC 5.3.3.14). Genes: fabA (EDC64_10240, A0A4R3M1H5)
  a (3R)-hydroxyacyl-[ACP] = a (2E)-enoyl-[ACP] + H2O [RHEA:13097]
  (3R)-hydroxydecanoyl-[ACP] = (2E)-decenoyl-[ACP] + H2O [RHEA:41860]
  (2E)-decenoyl-[ACP] = (3Z)-decenoyl-[ACP] [RHEA:23568]
Member: 3-oxoacyl-[acyl-carrier-protein] reductase (EC 1.1.1.100). Genes: EDC64_102358 (A0A4R3M5W5)
  a (3R)-hydroxyacyl-[ACP] + NADP(+) = a 3-oxoacyl-[ACP] + NADPH + H(+) [RHEA:17397]
Member: beta-ketoacyl-[acyl-carrier-protein] synthase I (EC 2.3.1.41); beta-ketoacyl-[acyl-carrier-protein] synthase II (EC 2.3.1.179). Genes: EDC64_102356 (A0A4R3M6I0)
  a fatty acyl-[ACP] + malonyl-[ACP] + H(+) = a 3-oxoacyl-[ACP] + holo-[ACP] + CO2 [RHEA:22836]
  (9Z)-hexadecenoyl-[ACP] + malonyl-[ACP] + H(+) = 3-oxo-(11Z)-octadecenoyl-[ACP] + holo-[ACP] + CO2 [RHEA:55040]
Other members. Genes: EDC64_111112 (A0A4R3LRB4), acpP (EDC64_102357, A0A4R3M2F0)
